AGORA2 Pseudoflavonifractor capillosus ERR1022447: Starch and sucrose metabolism
Organism: Pseudoflavonifractor capillosus ERR1022447
20 reactions and 28 genes.
Reactions are grouped by the subsystem they have in other AGORA2 strains.

- cellobiose + H2O => 2 D-glucose in the cytoplasm. 1,4-beta-D-Glucan glucohydrolase (EC 3.2.1.21), encoded by ERR1022447.contigs.RAST.CDS.3895 or ERR1022447.contigs.RAST.CDS.1271 or ERR1022447.contigs.RAST.CDS.3277 or ERR1022447.contigs.RAST.CDS.3768 or ERR1022447.contigs.RAST.CDS.640 or ERR1022447.contigs.RAST.CDS.1256 or ERR1022447.contigs.RAST.CDS.3981 or ERR1022447.contigs.RAST.CDS.3982 or ERR1022447.contigs.RAST.CDS.1336 or ERR1022447.contigs.RAST.CDS.2933 or ERR1022447.contigs.RAST.CDS.3980 or ERR1022447.contigs.RAST.CDS.2054 or ERR1022447.contigs.RAST.CDS.1083 or ERR1022447.contigs.RAST.CDS.3765 or ERR1022447.contigs.RAST.CDS.1399 or ERR1022447.contigs.RAST.CDS.2517 or ERR1022447.contigs.RAST.CDS.3888 or ERR1022447.contigs.RAST.CDS.2681.
- H2O + alpha-Methyl-D-glucoside <=> D-glucose + methanol in the cytoplasm. beta-glucosidase (methyl-alpha-D-glucoside) (EC 3.2.1.21), encoded by ERR1022447.contigs.RAST.CDS.2681 or ERR1022447.contigs.RAST.CDS.3888 or ERR1022447.contigs.RAST.CDS.2517 or ERR1022447.contigs.RAST.CDS.1399 or ERR1022447.contigs.RAST.CDS.1083 or ERR1022447.contigs.RAST.CDS.3765 or ERR1022447.contigs.RAST.CDS.3980 or ERR1022447.contigs.RAST.CDS.2054 or ERR1022447.contigs.RAST.CDS.3982 or ERR1022447.contigs.RAST.CDS.2933 or ERR1022447.contigs.RAST.CDS.1336 or ERR1022447.contigs.RAST.CDS.640 or ERR1022447.contigs.RAST.CDS.3768 or ERR1022447.contigs.RAST.CDS.3277 or ERR1022447.contigs.RAST.CDS.1256 or ERR1022447.contigs.RAST.CDS.3981 or ERR1022447.contigs.RAST.CDS.3895 or ERR1022447.contigs.RAST.CDS.1271.
- H2O + beta-Methylglucoside <=> D-glucose + methanol in the cytoplasm. beta-glucosidase (EC 3.2.1.21), encoded by ERR1022447.contigs.RAST.CDS.1083 or ERR1022447.contigs.RAST.CDS.3765 or ERR1022447.contigs.RAST.CDS.2517 or ERR1022447.contigs.RAST.CDS.1399 or ERR1022447.contigs.RAST.CDS.3888 or ERR1022447.contigs.RAST.CDS.2681 or ERR1022447.contigs.RAST.CDS.1271 or ERR1022447.contigs.RAST.CDS.3895 or ERR1022447.contigs.RAST.CDS.640 or ERR1022447.contigs.RAST.CDS.3277 or ERR1022447.contigs.RAST.CDS.3768 or ERR1022447.contigs.RAST.CDS.3981 or ERR1022447.contigs.RAST.CDS.1256 or ERR1022447.contigs.RAST.CDS.3982 or ERR1022447.contigs.RAST.CDS.2933 or ERR1022447.contigs.RAST.CDS.1336 or ERR1022447.contigs.RAST.CDS.3980 or ERR1022447.contigs.RAST.CDS.2054.
- Dextrin + 5 H2O => 6 D-glucose in the cytoplasm. Maltodextrin glucosidase (dextrin) (EC 3.2.1.20), encoded by ERR1022447.contigs.RAST.CDS.3739.
- H2O + Sucrose 6-phosphate => D-Fructose + D-Glucose 6-phosphate in the cytoplasm. beta-fructofuranosidase (EC 3.2.1.26), encoded by ERR1022447.contigs.RAST.CDS.3734.
- ADP alpha-D-glucoside(2-) => ADP + Glycogen + H+ in the cytoplasm. glycogen synthase (ADPGlc) (EC 2.4.1.21), encoded by ERR1022447.contigs.RAST.CDS.1859 or ERR1022447.contigs.RAST.CDS.3132.
- Glycogen + phosphate => D-Glucose 1-phosphate in the cytoplasm. glycogen phosphorylase, encoded by ERR1022447.contigs.RAST.CDS.523 or ERR1022447.contigs.RAST.CDS.1858.
- H2O + Isomaltose, Brachiose => 2 D-glucose in the cytoplasm. Isomaltose 6-alpha-D-glucanohydrolase (EC 3.2.1.10), encoded by ERR1022447.contigs.RAST.CDS.3739.
- H2O + Maltose 6-phosphate => D-Glucose 6-phosphate + D-glucose in the cytoplasm. maltose-6-phosphate hydrolase (EC 3.2.1.122), encoded by ERR1022447.contigs.RAST.CDS.2397.
- Maltose + maltotriose => D-glucose + Maltotetraose in the cytoplasm. Amylomaltase (maltotriose) (EC 2.4.1.25), encoded by ERR1022447.contigs.RAST.CDS.522 or ERR1022447.contigs.RAST.CDS.1022.
- Maltose + Maltotetraose => D-glucose + maltopentaose in the cytoplasm. Amylomaltase (maltotetraose) (EC 2.4.1.25), encoded by ERR1022447.contigs.RAST.CDS.522 or ERR1022447.contigs.RAST.CDS.1022.
- Maltose + maltopentaose => D-glucose + Maltohexaose in the cytoplasm. Amylomaltase (maltopentaose) (EC 2.4.1.25), encoded by ERR1022447.contigs.RAST.CDS.522 or ERR1022447.contigs.RAST.CDS.1022.
- Maltose + Maltohexaose => D-glucose + maltoheptaose in the cytoplasm. Amylomaltase (maltohexaose) (EC 2.4.1.25), encoded by ERR1022447.contigs.RAST.CDS.522 or ERR1022447.contigs.RAST.CDS.1022.
- H2O + maltoheptaose => D-glucose + Maltohexaose in the cytoplasm. Maltodextrin glucosidase (maltoheptaose) (EC 3.2.1.1), encoded by ERR1022447.contigs.RAST.CDS.3739.
- H2O + Maltohexaose => D-glucose + maltopentaose in the cytoplasm. Maltodextrin glucosidase (maltohexaose) (EC 3.2.1.1), encoded by ERR1022447.contigs.RAST.CDS.3739.
- H2O + maltopentaose => D-glucose + Maltotetraose in the cytoplasm. Maltodextrin glucosidase (maltopentaose) (EC 3.2.1.1), encoded by ERR1022447.contigs.RAST.CDS.3739.
- H2O + Maltotetraose => D-glucose + maltotriose in the cytoplasm. Maltodextrin glucosidase (maltotetraose) (EC 3.2.1.1), encoded by ERR1022447.contigs.RAST.CDS.3739.
- H2O + maltotriose => D-glucose + Maltose in the cytoplasm. Maltodextrin Glucosidase (Maltotriose) (EC 3.2.1.20), encoded by ERR1022447.contigs.RAST.CDS.3739.
- H2O + Maltose => 2 D-glucose in the cytoplasm. Alpha-Glucosidase (EC 3.2.1.20), encoded by ERR1022447.contigs.RAST.CDS.3739.
- Acetyl-CoA + Maltose <=> Acetyl-maltose + CoA in the cytoplasm. maltose O-acetyltransferase (EC 2.3.1.79), encoded by ERR1022447.contigs.RAST.CDS.3814.